LPS lipid A biosynthesis in Biostraticola tofi

Class: Bacterial outer membrane biogenesis. Proteins placed by automatic annotation (unreviewed entries).

Member: glucosamine-1-phosphate N-acetyltransferase (EC 2.3.1.157); UDP-N-acetylglucosamine diphosphorylase (EC 2.7.7.23). Genes: glmU (EDC52_10519, A0A4R3YRE1)
  alpha-D-glucosamine 1-phosphate + acetyl-CoA = N-acetyl-alpha-D-glucosamine 1-phosphate + CoA + H(+) [RHEA:13725]
  N-acetyl-alpha-D-glucosamine 1-phosphate + UTP + H(+) = UDP-N-acetyl-alpha-D-glucosamine + diphosphate [RHEA:13509]
